Glutamate metabolism in Nocardia brasiliensis ATCC 700358 HUJEG 1
Subsystem of EMBL GEMs Nocardia brasiliensis ATCC 700358 HUJEG 1, a genome-scale metabolic model of Nocardia brasiliensis ATCC 700358 HUJEG 1. It holds 5 reactions and 10 genes.
The model file names no subsystems; reactions are grouped by the subsystem or pathway that their identifiers have in BiGG, VMH, KEGG or MetaCyc, so a group may be only a fragment of its pathway.

- ATP + L-Glutamate + Ammonium -> ADP + L-Glutamine + H+ + Phosphate in the cytosol. Glutamine synthetase (EC 6.3.1.2), encoded by WP_014982663.1 and CEQ30_RS17915 and WP_014983060.1 and WP_014987318.1.
- L-Glutamine + H2O -> L-Glutamate + Ammonium in the cytosol. Glutaminase (EC 6.3.5.5), encoded by WP_014986679.1.
- L-Glutamate + H+ -> 4-Aminobutanoate + CO2 in the cytosol. Glutamate Decarboxylase (EC 4.1.1.15), encoded by WP_014981448.1 or WP_014987659.1.
- L-Glutamate + H2O + NAD+ -> 2-Oxoglutarate + H+ + NADH + Ammonium in the cytosol. Glutamate dehydrogenase  NAD (EC 1.4.1.4), encoded by WP_014982535.1.
- 2-Oxoglutarate + L-Glutamine + H+ + NADPH -> 2 L-Glutamate + NADP+ in the cytosol. Glutamate synthase (NADPH) (EC 1.4.1.13), encoded by WP_014980880.1 and WP_014980881.1.